Pathway: Taurine and hypotaurine metabolism - Actinomyces marmotae
KEGG pathway amam00430
Organism: Actinomyces marmotae (Prokaryotes > Bacteria > Actinomycetota > Actinomyces)
Genes are placed on KEGG's reference pathway by orthology. The organism may not use every step.
Class: Metabolism > Metabolism of other amino acids

## Phosphate acetyltransferase-acetate kinase pathway, acetyl-CoA => acetate (module M00579, complete in this genome)
Step 1: Acetyl-CoA <=> Acetyl phosphate. Acetyl-CoA + Orthophosphate <=> CoA + Acetyl phosphate (R00230, EC 2.3.1.8). Catalysed by phosphate acetyltransferase: pta (HPC72_02665).
Step 2: Acetyl phosphate <=> Acetate. ATP + Acetate <=> ADP + Acetyl phosphate (R00315, EC 2.7.2.1). Catalysed by acetate kinase: HPC72_02660.

## Compounds on the reference map, across all species
Pyruvate; Acetyl-CoA; L-Glutamate; 2-Oxoglutarate; Acetate; L-Alanine; Acetaldehyde; Sulfite; L-Cysteine; Acetyl phosphate; Taurine; L-Cysteate; Hypotaurine; Sulfoacetaldehyde; 3-Sulfino-L-alanine; Cysteamine; Taurocyamine; N-Phosphotaurocyamine; Taurocholate; 2-Hydroxyethanesulfonate; 5-L-Glutamyl-taurine; Aminoacetaldehyde; Sulfoacetate; Sulfoacetyl-CoA

## Modules complete in this genome
  Phosphate acetyltransferase-acetate kinase pathway, acetyl-CoA => acetate (M00579)

## Related pathways
  Cysteine and methionine metabolism; Cyanoamino acid metabolism; Glutathione metabolism; Pyruvate metabolism; Sulfur metabolism
